One subsystem of Gut microbiome atlas model msp_0549, a genome-scale metabolic model of unclassified Prevotella (metagenomic species pangenome msp_0549): 11 reactions.
The model file names no subsystems; reactions are grouped by the subsystem or pathway that their identifiers have in BiGG, VMH, KEGG or MetaCyc, so a group may be only a fragment of its pathway.

reaction | equation | compartment | EC | gene rule | PMID
(R)-2-Methyl-3-oxopropanoyl-CoA CoA-carbonylmutase | L-methylmalonyl-CoA <-> Succinyl-CoA | cytosol | 5.4.99.2 | - | -
L-Leucine:2-oxoglutarate aminotransferase | 2-Oxoglutarate + L-Leucine <-> L-Glutamate + 4MOP | cytosol | 2.6.1.42, 2.6.1.6, 2.6.1.67 | - | -
L-Valine:2-oxoglutarate aminotransferase | 2-Oxoglutarate + L-Valine <-> L-Glutamate + 3-Methyl-2-oxobutanoate | cytosol | 2.6.1.42, 2.6.1.6 | - | -
L-Isoleucine:2-oxoglutarate aminotransferase | 2-Oxoglutarate + L-Isoleucine <-> L-Glutamate + 3MOP | cytosol | 2.6.1.42 | - | -
Propanoyl-CoA:carbon-dioxide ligase (ADP-forming) | ATP + Propionyl-CoA + H2CO3 -> ADP + Phosphate + H+ + D-methylmalonyl-CoA | cytosol | 6.4.1.3 | - | -
(R)-2-Methyl-3-oxopropanoyl-CoA 2-epimerase | L-methylmalonyl-CoA <-> D-methylmalonyl-CoA | cytosol | 5.1.99.1 | - | -
(S)-Methylmalonate semialdehyde:NAD+ oxidoreductase | H2O + NAD + 3-Oxo-2-methylpropanoate -> NADH + 2 H+ + Methylmalonate | cytosol | 1.2.1.3 | - | -
3-Hydroxyisopentyl-CoA hydro-lyase | 3-Hydroxyisovaleryl-CoA -> H2O + Dimethylacryloyl-CoA | cytosol | 4.2.1.17 | - | -
3-Methylbutanoyl-CoA:(acceptor) 2,3-oxidoreductase | FADH2 + Dimethylacryloyl-CoA -> FAD + Isovaleryl-CoA | cytosol | 1.3.99.3, 1.3.99.10 | - | -
(2S,3S)-3-Hydroxy-2-methylbutanoyl-CoA hydro-liase | 2-methyl-3-hydroxy-butyryl-CoA <-> H2O + Tiglyl-CoA | cytosol | 4.2.1.17 | - | -
(S)-3-Hydroxyisobutyryl-CoA hydro-lyase | H2O + Methacrylyl-CoA <-> (S)-3-Hydroxyisobutyryl-CoA | cytosol | 4.2.1.17 | - | -

Subsystem: Valine, leucine and isoleucine degradation